# Nucleotide metabolism > pyrimidines > catabolism > pyrimidine monophosphate hydrolase

Organism: Marchantia polymorpha
Source: MapMan bin assignment (MapMan store resource 538)

Genes assigned to this bin (1):
- mapoly0082s0075

Identifier: 6.2.4.1
Parent bin: Nucleotide metabolism > pyrimidines > catabolism
